Tricarboxylic acid cycle in Archaeoglobus veneficus SNP6

Class: Carbohydrate metabolism. Proteins placed by automatic annotation (unreviewed entries).

Sub-pathway: isocitrate from oxaloacetate
Step 1 of 2: citrate synthase (unknown stereospecificity) (EC 2.3.3.16); citrate (Si)-synthase (EC 2.3.3.1). Genes: Arcve_2096 (F2KSL5)
  oxaloacetate + acetyl-CoA + H2O = citrate + CoA + H(+) [RHEA:16845]
